# Carbohydrate metabolism > starch metabolism > degradation

Organism: Punica granatum
Source: MapMan bin assignment (PLAZA 5.0)

Carbohydrate metabolism > starch metabolism > degradation > phosphorylation (3):
- PGR142G1880
- PGR031G0851
- PGR119G2090

Carbohydrate metabolism > starch metabolism > degradation > dephosphorylation (3):
- PGR044G1417
- PGR142G1348
- PGR142G4158

Carbohydrate metabolism > starch metabolism > degradation > hydrolysis and phosphorolysis (15):
PGR004G0832, PGR004G1464, PGR015G0006, PGR031G0893, PGR031G3452, PGR031G3469, PGR042G2339, PGR042G3912, PGR042G3951, PGR083G1392, PGR102G2194, PGR104G0002, PGR119G1594, PGR142G2853, PGR142G4423

Carbohydrate metabolism > starch metabolism > degradation > sugar translocation (4):
PGR004G2880, PGR008G0003, PGR119G0933, PGR131G0008

Carbohydrate metabolism > starch metabolism > degradation > maltose metabolism (2):
- PGR102G2405
- PGR142G3097

Identifier: 3.2.3
Parent bin: Carbohydrate metabolism > starch metabolism
Child terms with annotated genes: Carbohydrate metabolism > starch metabolism > degradation > phosphorylation (3); Carbohydrate metabolism > starch metabolism > degradation > dephosphorylation (3); Carbohydrate metabolism > starch metabolism > degradation > hydrolysis and phosphorolysis (15); Carbohydrate metabolism > starch metabolism > degradation > sugar translocation (4); Carbohydrate metabolism > starch metabolism > degradation > maltose metabolism (2)
